Lipopolysaccharide Biosynthesis / Recycling in Limnohabitans planktonicus II D5
Subsystem of EMBL GEMs Limnohabitans planktonicus II D5, a genome-scale metabolic model of Limnohabitans planktonicus II D5. It holds 25 reactions and 17 genes.
The model file names no subsystems; reactions are grouped by the subsystem or pathway that their identifiers have in BiGG, VMH, KEGG or MetaCyc, so a group may be only a fragment of its pathway.

1. 3-deoxy -D-manno-octulosonic -acid 8-phosphate synthase, EC 2.5.1.55
   D-Arabinose 5-phosphate + H2O + Phosphoenolpyruvate -> 3-Deoxy-D-manno-octulosonate 8-phosphate + Phosphate  (cytosol)
   Genes: WP_053176420.1

2. 3-deoxy-manno-octulosonate-8-phosphatase, EC 3.1.3.45
   H2O + 3-Deoxy-D-manno-octulosonate 8-phosphate -> 3-Deoxy-D-manno-2-octulosonate + Phosphate  (cytosol)
   Genes: WP_053169224.1

3. 3-deoxy-manno-octulosonate cytidylyltransferase, EC 2.7.7.38
   CTP + 3-Deoxy-D-manno-2-octulosonate -> CMP-3-deoxy-D-manno-octulosonate + Diphosphate  (cytosol)
   Genes: WP_053174602.1

4. 3-deoxy-D-manno-octulosonic acid transferase, EC 2.4.99.12
   CMP-3-deoxy-D-manno-octulosonate + 2,3,2'3'-Tetrakis(beta-hydroxymyristoyl)-D-glucosaminyl-1,6-beta-D-glucosamine 1,4'-bisphosphate -> CMP + H+ + KDO-lipid IV(A)  (cytosol)
   Genes: WP_083451284.1

5. 3-deoxy-D-manno-octulosonic acid transferase, EC 2.4.99.13
   CMP-3-deoxy-D-manno-octulosonate + KDO-lipid IV(A) -> CMP + H+ + KDO(2)-lipid IV(A)  (cytosol)
   Genes: WP_083451284.1

6. Endotoxin Synthesis (lauroyl transferase), EC 2.3.1.241
   Dodecanoyl-ACP (n-C12:0ACP) + KDO(2)-lipid IV(A) -> Acyl carrier protein + KDO(2)-lipid IV(A) with laurate  (cytosol)
   Genes: WP_053171692.1

7. UDP-N-acetylglucosamine acyltransferase, EC 2.3.1.129
   (R)-3-Hydroxytetradecanoyl-[acyl-carrier protein] + UDP-N-acetyl-D-glucosamine <-> Acyl carrier protein + UDP-3-O-(3-hydroxytetradecanoyl)-N-acetylglucosamine  (cytosol)
   Genes: WP_053176608.1 or (WP_019427049.1 and WP_053176608.1)

8. UDP-3-O-acetylglucosamine deacetylase, EC 3.5.1.108
   H2O + UDP-3-O-(3-hydroxytetradecanoyl)-N-acetylglucosamine -> Acetate + UDP-3-O-(3-hydroxytetradecanoyl)-D-glucosamine  (cytosol)
   Genes: WP_053171125.1

9. UDP-3-O-(3-hydroxymyristoyl)glucosamine acyltransferase, EC 2.3.1.191
   (R)-3-Hydroxytetradecanoyl-[acyl-carrier protein] + UDP-3-O-(3-hydroxytetradecanoyl)-D-glucosamine -> Acyl carrier protein + H+ + UDP-2,3-bis(3-hydroxytetradecanoyl)glucosamine  (cytosol)
   Genes: WP_053176612.1

10. Lipid A disaccaride synthase, EC 2.4.1.182
   2,3-Bis(3-hydroxytetradecanoyl)-beta-D-glucosaminyl 1-phosphate + UDP-2,3-bis(3-hydroxytetradecanoyl)glucosamine -> H+ + Lipid A Disaccharide + UDP  (cytosol)
   Genes: WP_053177025.1

11. Tetraacyldisaccharide 4'kinase, EC 2.7.1.130
   ATP + Lipid A Disaccharide -> ADP + H+ + 2,3,2'3'-Tetrakis(beta-hydroxymyristoyl)-D-glucosaminyl-1,6-beta-D-glucosamine 1,4'-bisphosphate  (cytosol)
   Genes: WP_053174609.1

12. UDP-sugar hydrolase, EC 3.6.1.54
   H2O + UDP-2,3-bis(3-hydroxytetradecanoyl)glucosamine -> 2 H+ + 2,3-Bis(3-hydroxytetradecanoyl)-beta-D-glucosaminyl 1-phosphate + UMP  (cytosol)
   Genes: WP_053171649.1 or WP_083451095.1 or WP_083451285.1

13. Endotoxin Synthesis (myristoyl transferase), EC 2.3.1.243
   KDO(2)-lipid IV(A) with laurate + Myristoyl-ACP (n-C14:0ACP) -> Acyl carrier protein + KDO(2)-lipid (A)  (cytosol)

14. Lipid A transport via ABC system (periplasm)
   ATP [cytosol] + H2O [cytosol] + KDO(2)-lipid (A) [cytosol] -> ADP [cytosol] + H+ [cytosol] + Phosphate [cytosol] + KDO(2)-lipid (A) [periplasm]
   Genes: WP_053175936.1 or WP_083451237.1

15. Phosphoethanolamine transferase (c-C16:1)
   KDO(2)-lipid (A) + Phosphatidylethanolamine (dihexadec-9enoyl, n-C16:1) -> 1,2-Diacyl-sn-glycerol (dihexadec-9-enoyl, n-C16:1) + Phosphoethanolamine KDO(2)-lipid (A)  (periplasm)
   Genes: WP_083451296.1

16. Phosphoethanolamine lipid A transport via vector (periplasm to extracellular)
   Phosphoethanolamine KDO(2)-lipid (A) [periplasm] -> Phosphoethanolamine KDO(2)-lipid (A) [extracellular space]

17. Phosphoethanolamine transferase (c-C16:1)
   KDO(2)-lipid (A) + Phosphatidylethanolamine (dioctadec-11-enoyl, n-C18:1) -> 1,2-Diacyl-sn-glycerol (dioctadec-11-enoyl, n-C18:1) + Phosphoethanolamine KDO(2)-lipid (A)  (periplasm)
   Genes: WP_083451296.1

18. Endotoxin Synthesis (palmitoleoyl ACP)
   Cis-hexadec-9-enoyl-[acyl-carrier protein] (n-C16:1) + KDO(2)-lipid IV(A) -> Acyl carrier protein + KDO(2)-lipid IV(A) with palmitoleoyl  (cytosol)
   Genes: WP_053171692.1

19. Endotoxin Synthesis (myristoyl transferase)
   KDO(2)-lipid IV(A) with palmitoleoyl + Myristoyl-ACP (n-C14:0ACP) -> Acyl carrier protein + Cold adapted KDO(2)-lipid (A)  (cytosol)

20. Lipid (cold) A transport via ABC system (periplasm)
   ATP [cytosol] + H2O [cytosol] + Cold adapted KDO(2)-lipid (A) [cytosol] -> ADP [cytosol] + H+ [cytosol] + Phosphate [cytosol] + Cold adapted KDO(2)-lipid (A) [periplasm]
   Genes: WP_053175936.1

21. Cold lipid A transport via vector (periplasm to extracellular)
   Cold adapted KDO(2)-lipid (A) [periplasm] -> Cold adapted KDO(2)-lipid (A) [extracellular space]

22. Galactosyltransferase LPS O antigen biosynthesis
   Undecaprenyl phosphate + UDPgalactose -> UMP + Undecaprenyl-diphosphate-galactose  (cytosol)

23. Rhamnosyl transferase LPS O antigen biosynthesis
   DTDP-L-rhamnose + Undecaprenyl-diphosphate-galactose -> DTDP + H+ + Undecaprenyl-diphosphate-galactose-rhamnose  (cytosol)

24. Mannosyl transferase LPS O antigen biosynthesis
   GDP-D-mannose + Undecaprenyl-diphosphate-galactose-rhamnose -> GDP + H+ + Undecaprenyl-diphosphate-galactose-rhamnose-mannose  (cytosol)

25. Abequosyl transferase LPS O antigen biosynthesis
   Undecaprenyl-diphosphate-galactose-rhamnose-mannose + CDP-abequose -> CDP + H+ + Undecaprenyl diphosphate galactose-rhamnose-mannose-abequose  (cytosol)

Genes: WP_053171692.1, WP_053174602.1, WP_053169224.1, WP_053176420.1, WP_053175936.1, WP_083451237.1, WP_053177025.1, WP_083451284.1, WP_083451296.1, WP_053174609.1, WP_053176612.1, WP_053176608.1, WP_019427049.1, WP_053171125.1, WP_053171649.1, WP_083451095.1, WP_083451285.1